(R)-pantothenate biosynthesis in Aurantimonas endophytica

Class: Cofactor biosynthesis. Proteins placed by automatic annotation (unreviewed entries).

Sub-pathway: (R)-pantoate from 3-methyl-2-oxobutanoate
Step 1 of 2: 3-methyl-2-oxobutanoate hydroxymethyltransferase (EC 2.1.2.11). Genes: panB (GGR03_003383, A0A7W6MQS3)
  (6R)-5,10-methylene-5,6,7,8-tetrahydrofolate + 3-methyl-2-oxobutanoate + H2O = 2-dehydropantoate + (6S)-5,6,7,8-tetrahydrofolate [RHEA:11824]
Step 2 of 2: 2-dehydropantoate 2-reductase (EC 1.1.1.169). Genes: GGR03_001035 (A0A7W6HBA1)
  (R)-pantoate + NADP(+) = 2-dehydropantoate + NADPH + H(+) [RHEA:16233]

Sub-pathway: (R)-pantothenate from (R)-pantoate and beta-alanine
Step 1 of 1: pantoate--beta-alanine ligase (AMP-forming) (EC 6.3.2.1). Genes: panC (GGR03_003382, A0A7W6MQS6)
  (R)-pantoate + beta-alanine + ATP = (R)-pantothenate + AMP + diphosphate + H(+) [RHEA:10912]
